1-deoxy-D-xylulose 5-phosphate biosynthesis in Herminiimonas arsenicoxydans

Class: Metabolic intermediate biosynthesis. Proteins placed by automatic annotation (unreviewed entries).

Sub-pathway: 1-deoxy-D-xylulose 5-phosphate from D-glyceraldehyde 3-phosphate and pyruvate
Step 1 of 1: 1-deoxy-D-xylulose-5-phosphate synthase (EC 2.2.1.7). Genes: dxs (HEAR0279, A4G1W9)
  D-glyceraldehyde 3-phosphate + pyruvate + H(+) = 1-deoxy-D-xylulose 5-phosphate + CO2 [RHEA:12605]
